# Cyanoamino acid metabolism - Streptococcus australis
KEGG pathway saup00460
Organism: Streptococcus australis (Prokaryotes > Bacteria > Bacilli > Streptococcus)
Projected from a reference pathway through KEGG orthologs, so not all of it need apply to this organism.
Class: Metabolism > Metabolism of other amino acids

[Reactions]
L-Aspartate => L-Asparagine. ATP + L-Aspartate + Ammonia <=> AMP + Diphosphate + L-Asparagine (R00483, EC 6.3.1.1). Catalysed by aspartate--ammonia ligase: asnA (NCTC3168_00659).
L-Asparagine => L-Aspartate. L-Asparagine + H2O <=> L-Aspartate + Ammonia (R00485, EC 3.5.1.1). Catalysed by L-asparaginase: ansA (NCTC3168_01144).
Glycine <=> L-Serine. 5,10-Methylenetetrahydrofolate + Glycine + H2O <=> Tetrahydrofolate + L-Serine (R00945, EC 2.1.2.1). Catalysed by glycine hydroxymethyltransferase: glyA (NCTC3168_01676).
